ornithine-citrulline shuttle

Organism: Nelumbo nucifera
Source: SacredlotusCyc enzyme list, placed on PMN pathways by enzyme name (computationally predicted pathway/genome database)

Identifier: PWY-7060
Pathway class: Photosynthesis
Linked pathways: CO2 -> Calvin-Benson-Bassham cycle

Summary (from the reference record of this pathway):
In plants photorespiratory glycine oxidation in leaf mitochondria yields ammonia in large amounts. The excessive amount of cytotoxic ammonia inside mitochondria is refixed into glutamate in the chloroplasts [PMID 19555410] since the critical enzyme glutamate synthase (GOGAT) is exclusively located in the chloroplasts. However our knowledge about how ammonia is shuffled from mitochondria into chloroplasts is incomplete. The original thoughts are that ammonia itself is either actively or passively transported into chloroplasts and it is in the chloroplasts where ammonia is refixed. Two other proposals emerged since the discovery of a mitochondrial localized glutamine synthase which suggested that ammonia is refixed into glutamine within mitochondria [PMID 15273293] and transported, in the form of either glutamine [PMID 16143558] or citrulline [PMID 15273293, 8278506] into chloroplasts thereafter. In the form of citrulline, the ornithine-citrulline shuttle not only transfers ammonia from mitochondria to chloroplasts, it also simultaneously transfers one molecule of CO2 that is released from photorespiration back into chloroplasts for refixation. However, this proposed dual-functional shuttle comes with an energy cost. Comparing to the conventional proposal of direct ammonia transfer, it would consume two additional molecules of ATP. On the other hand, the glutamine-glutamate shuttle although only transfers ammonia would not cost any additional energy [PMID 16143558]. Up to date, there is not enough evidence to distinguish which one(s) of the three scenarios operate in vivo.

Steps:
1. ammonium + L-glutamate + ATP => H+ + L-glutamine + ADP + phosphate (EC 6.3.1.2; GLUTAMINESYN-RXN)
   enzyme: glutamine synthetase, encoded by LOC104592454, LOC104588898, LOC104604575, LOC104596403, LOC104607404, LOC104607411
2. 2 ATP + L-glutamine + hydrogen carbonate + H2O => L-glutamate + carbamoyl phosphate + 2 ADP + phosphate + 2 H+ (EC 6.3.5.5; CARBPSYN-RXN)
   enzyme: carbamoyl phosphate synthetase, encoded by LOC104611000, LOC104600938, LOC104594765, LOC104588652
3. L-ornithine + carbamoyl phosphate <=> H+ + L-citrulline + phosphate (EC 2.1.3.3; ORNCARBAMTRANSFER-RXN)
   enzyme: ornithine carbamoyltransferase, encoded by LOC104595651
   follows step 8
4. L-citrulline [in] => L-citrulline [out] (TRANS-RXN-227)
   enzyme: arginine/citrulline exchanger, encoded by LOC104592218, LOC104595439
5. L-citrulline [in] => L-citrulline [out] (TRANS-RXN-228)
   no enzyme is linked to this step in the database
6. H+ + L-citrulline + phosphate => L-ornithine + carbamoyl phosphate (EC 2.1.3.3; RXN-13482)
   no enzyme is linked to this step in the database
7. L-ornithine [in] => L-ornithine [out] (TRANS-RXN-229)
   no enzyme is linked to this step in the database
8. L-ornithine [in] => L-ornithine [out] (TRANS-RXN-230)
   enzyme: ornithine/ornithine exchanger, encoded by LOC104592218, LOC104595439
9. carbamoyl phosphate + ADP + H2O + H+ <=> ammonium + hydrogen carbonate + ATP (EC 2.7.2.2; CARBAMATE-KINASE-RXN)
   enzyme: carbamate kinase, encoded by LOC104611000, LOC104600938, LOC104594765, LOC104588652
   follows step 6

Genes (13): LOC104592454, LOC104588898, LOC104604575, LOC104596403, LOC104607404, LOC104607411, LOC104611000, LOC104600938, LOC104594765, LOC104588652, LOC104595651, LOC104592218, LOC104595439
